A KEGG organism pathway
Organism: Leisingera methylohalidivorans (Prokaryotes > Bacteria > Alphaproteobacteria > Leisingera)
The steps and any description are KEGG's general ones. This genome's genes are matched to them by orthology.
Only part of this genome's gene assignments is listed here.

Genes
- METH_01200: DNA-directed RNA polymerase subunit alpha [K03040; EC 2.7.7.6]
- rpoB (METH_00990): DNA-directed RNA polymerase subunit beta [K03043; EC 2.7.7.6]
- METH_00995: DNA-directed RNA polymerase subunit beta' [K03046; EC 2.7.7.6]
- METH_00740: DNA-directed RNA polymerase subunit omega [K03060; EC 2.7.7.6]

This pathway is RNA polymerase - Leisingera methylohalidivorans.
KEGG pathway lmd03020
Class: Genetic Information Processing > Transcription
